# Protein modification > phosphorylation > TKL protein kinase superfamily > RLCK-IX receptor-like protein kinase families

Organism: Brachypodium distachyon
Source: MapMan bin assignment (PLAZA 5.0)

Protein modification > phosphorylation > TKL protein kinase superfamily > RLCK-IX receptor-like protein kinase families > receptor-like protein kinase (RLCK-IXa) (2):
- LOC100825717 (probable receptor-like protein kinase At2g39360)
- LOC100836539 (putative leucine-rich repeat receptor-like serine/threonine-protein kinase At3g53590)

Protein modification > phosphorylation > TKL protein kinase superfamily > RLCK-IX receptor-like protein kinase families > receptor-like protein kinase (RLCK-IXb) (16):
LOC100822989, LOC100821623, LOC100841235, LOC100838870, LOC100822230, Bradi3g32800, LOC100831085, LOC100829603, LOC100838561, LOC100846117, LOC100842143, LOC100826586, LOC100824272, LOC100823529, LOC100828823, LOC100844153

Identifier: 18.4.1.39
Parent bin: Protein modification > phosphorylation > TKL protein kinase superfamily
Child terms with annotated genes: Protein modification > phosphorylation > TKL protein kinase superfamily > RLCK-IX receptor-like protein kinase families > receptor-like protein kinase (RLCK-IXa) (2); Protein modification > phosphorylation > TKL protein kinase superfamily > RLCK-IX receptor-like protein kinase families > receptor-like protein kinase (RLCK-IXb) (16)
